16S rRNA modification in Stella humosa ATCC 43930

Genome GCF_006738645.1 (Alphaproteobacteria); 11 of 16 orthologous groups present.

- RsmA, 16S rRNA A1518 and A1519 N6-dimethyltransferase RsmA/KsgA/DIM1 (COG0030; EC 2.1.1.182): STVA_RS09430 (WP_123688898.1, 288 aa)
  adenosine(1518)/adenosine(1519) in 16S rRNA + 4 S-adenosyl-L-methionine = N(6)-dimethyladenosine(1518)/N(6)-dimethyladenosine(1519) in 16S rRNA + 4 S-adenosyl-L-homocysteine + 4 H(+)
- RsmB, 16S rRNA C967 or C1407 C5-methylase, RsmB/RsmF family (COG0144; EC 2.1.1.176): STVA_RS09240 (WP_123688931.1, 436 aa), STVA_RS19700 (WP_123695787.1, 438 aa)
  cytidine(967) in 16S rRNA + S-adenosyl-L-methionine = 5-methylcytidine(967) in 16S rRNA + S-adenosyl-L-homocysteine + H(+)
- RsmD, 16S rRNA G966 N2-methylase RsmD (COG0742; EC 2.1.1.171): STVA_RS26755 (WP_123690330.1, 186 aa)
  guanosine(966) in 16S rRNA + S-adenosyl-L-methionine = N(2)-methylguanosine(966) in 16S rRNA + S-adenosyl-L-homocysteine + H(+)
- RsmE, 16S rRNA U1498 N3-methylase RsmE (COG1385; EC 2.1.1.193): STVA_RS25620 (WP_123690724.1, 257 aa)
  uridine(1498) in 16S rRNA + S-adenosyl-L-methionine = N(3)-methyluridine(1498) in 16S rRNA + S-adenosyl-L-homocysteine + H(+)
- RsmG, 16S rRNA G527 N7-methylase RsmG (COG0357; EC 2.1.1.170): STVA_RS28300 (WP_123690459.1, 206 aa)
  guanosine(527) in 16S rRNA + S-adenosyl-L-methionine = N(7)-methylguanosine(527) in 16S rRNA + S-adenosyl-L-homocysteine
- RmsH, 16S rRNA C1402 N4-methylase RsmH (COG0275; EC 2.1.1.199): STVA_RS21025 (WP_123691771.1, 336 aa)
  cytidine(1402) in 16S rRNA + S-adenosyl-L-methionine = N(4)-methylcytidine(1402) in 16S rRNA + S-adenosyl-L-homocysteine + H(+)
- RsmI, 16S rRNA C1402 (ribose-2'-O) methylase RsmI (COG0313; EC 2.1.1.198): STVA_RS26815 (WP_245978333.1, 282 aa)
  cytidine(1402) in 16S rRNA + S-adenosyl-L-methionine = 2'-O-methylcytidine(1402) in 16S rRNA + S-adenosyl-L-homocysteine + H(+)
- RimM, 16S rRNA maturation factor RimM (COG0806): STVA_RS24450 (WP_123691121.1, 220 aa)
- RsuA, 16S rRNA U516 or 23S rRNA U2605 pseudouridylate synthase RsuA (COG1187; EC 5.4.99.19): STVA_RS26750 (WP_123690332.1, 282 aa)
  uridine(516) in 16S rRNA = pseudouridine(516) in 16S rRNA
- YbeY, 16S rRNA maturation RNase YbeY (COG0319): STVA_RS26105 (WP_245978369.1, 137 aa)
- RlmE, 16S rRNA U1369 methylase RlmE/FtsJ (COG0293): STVA_RS09230 (WP_123688933.1, 242 aa)
Not found in this genome: RsmC (COG2813), IMP4 (COG2136), Nop10 (COG2260), Tsr3 (COG2042), GAR1 (COG3277)
